Organism: Podiceps cristatus. Proteins placed by automatic annotation (unreviewed entries).

Sub-pathway: D-fructose 6-phosphate from N-acetylneuraminate
Step 4 of 5: N-acetylglucosamine-6-phosphate deacetylase (EC 3.5.1.25). Genes: N338_09798 (A0A094NIF1)
  N-acetyl-D-glucosamine 6-phosphate + H2O = D-glucosamine 6-phosphate + acetate [RHEA:22936]

Pathway: N-acetylneuraminate degradation (amino-sugar metabolism) in Podiceps cristatus.
